Organism: Mycobacterium terramassiliense. Proteins placed by automatic annotation (unreviewed entries).

Member: 3-hydroxyisobutyrate dehydrogenase (EC 1.1.1.31). Genes: MTAB308_2283 (A0A2U3NBA3)
  3-hydroxy-2-methylpropanoate + NAD(+) = 2-methyl-3-oxopropanoate + NADH + H(+) [RHEA:17681]

Pathway: L-valine degradation (amino-acid degradation) in Mycobacterium terramassiliense.
